Tricarboxylic acid cycle in Corynebacterium mycetoides

Class: Carbohydrate metabolism. Proteins placed by automatic annotation (unreviewed entries).

Sub-pathway: (S)-malate from fumarate
Step 1 of 1: fumarate hydratase (EC 4.2.1.2). Genes: fumC (SAMN04488535_0203, A0A1G9LL03)
  (S)-malate = fumarate + H2O [RHEA:12460]

Sub-pathway: oxaloacetate from (S)-malate (quinone route)
Step 1 of 1: malate dehydrogenase (quinone) (EC 1.1.5.4). Genes: mqo (SAMN04488535_0809, A0A1G9N043)
  (S)-malate + a quinone = a quinol + oxaloacetate [RHEA:46012]

Sub-pathway: isocitrate from oxaloacetate
Step 1 of 2: citrate synthase (unknown stereospecificity) (EC 2.3.3.16); citrate (Si)-synthase (EC 2.3.3.1). Genes: SAMN04488535_0081 (A0A1G9LB08)
  oxaloacetate + acetyl-CoA + H2O = citrate + CoA + H(+) [RHEA:16845]
Step 2 of 2: aconitate hydratase (EC 4.2.1.3); 2-methylisocitrate dehydratase (EC 4.2.1.99). Genes: SAMN04488535_0562 (A0A1G9MDX1)
  citrate = D-threo-isocitrate [RHEA:10336]
  (2S,3R)-3-hydroxybutane-1,2,3-tricarboxylate = 2-methyl-cis-aconitate + H2O [RHEA:17941]

Sub-pathway: succinyl-CoA from 2-oxoglutarate (dehydrogenase route)
Step 1 of 1: dihydrolipoyllysine-residue succinyltransferase (EC 2.3.1.61); oxoglutarate dehydrogenase (succinyl-transferring) (EC 1.2.4.2). Genes: SAMN04488535_0300 (A0A1G9LTF3)
  N(6)-[(R)-dihydrolipoyl]-L-lysyl-[protein] + succinyl-CoA = N(6)-[(R)-S(8)-succinyldihydrolipoyl]-L-lysyl-[protein] + CoA [RHEA:15213]
  N(6)-[(R)-lipoyl]-L-lysyl-[protein] + 2-oxoglutarate + H(+) = N(6)-[(R)-S(8)-succinyldihydrolipoyl]-L-lysyl-[protein] + CO2 [RHEA:12188]
